A KEGG organism pathway
Organism: Glutamicibacter halophytocola (Prokaryotes > Bacteria > Actinomycetota > Glutamicibacter)
The steps and any description are KEGG's general ones. This genome's genes are matched to them by orthology.

[Reaction sequence 1 (genes listed for only part of it)]
(1) Pyruvate => (R)-2-Methylmalate. Reaction R07399. No gene is listed for this step.
(2) (R)-2-Methylmalate <=> 2-Methylmaleate. (R)-2-Methylmalate <=> 2-Methylmaleate + H2O (R03896, EC 4.2.1.35). Catalysed by 3-isopropylmalate/(R)-2-methylmalate dehydratase large subunit: AOZ07_07440; 3-isopropylmalate/(R)-2-methylmalate dehydratase small subunit: AOZ07_07445.
(3) 2-Methylmaleate <=> D-erythro-3-Methylmalate. 2-Methylmaleate + H2O <=> D-erythro-3-Methylmalate (R03898, EC 4.2.1.35). Catalysed by 3-isopropylmalate/(R)-2-methylmalate dehydratase large subunit: AOZ07_07440; 3-isopropylmalate/(R)-2-methylmalate dehydratase small subunit: AOZ07_07445.
(4) D-erythro-3-Methylmalate <=> 2-Oxobutanoate. 2-Oxobutanoate + CO2 + NADH + H+ <=> D-erythro-3-Methylmalate + NAD+ (R00994, EC 1.1.1.85). Catalysed by 3-isopropylmalate dehydrogenase: AOZ07_07385, AOZ07_15320.

[Further reactions]
  Pyruvate => (S)-2-Acetolactate. (S)-2-Acetolactate + CO2 <=> 2 Pyruvate (R00226, EC 2.2.1.6). Catalysed by acetolactate synthase I/II/III large subunit: AOZ07_00850, AOZ07_01315, AOZ07_03465, AOZ07_07260; acetolactate synthase I/III small subunit: AOZ07_07265.
  Itaconate <=> Itaconyl-CoA. ATP + Itaconate + CoA <=> ADP + Orthophosphate + Itaconyl-CoA (R02404, EC 6.2.1.5). Catalysed by succinyl-CoA synthetase alpha subunit: AOZ07_03410; succinyl-CoA synthetase beta subunit: AOZ07_03405.

The pathway described above: C5-Branched dibasic acid metabolism - Glutamicibacter halophytocola
KEGG pathway gar00660
Class: Metabolism > Carbohydrate metabolism
